MapMan bin: Photosynthesis > photophosphorylation > photosystem II > PS-II complex > component PsbY
Species: Oryza sativa ssp. japonica
Database: MapMan bin assignment (PLAZA 5.0)
Identifier: 1.1.1.2.13
Parent bin: Photosynthesis > photophosphorylation > photosystem II > PS-II complex

Genes assigned to this bin (1):
- LOC4344539 (photosystem II core complex proteins psbY, chloroplastic)
